Pyruvate fermentation in Photobacterium carnosum

Class: Fermentation. Proteins placed by automatic annotation (unreviewed entries).

Sub-pathway: formate from pyruvate
Step 1 of 1: formate C-acetyltransferase (EC 2.3.1.54). Genes: pflB (CIK00_13125, A0A2N4UQV6)
  formate + acetyl-CoA = pyruvate + CoA [RHEA:11844]
